Butanoate metabolism - Aeromicrobium yanjiei
KEGG pathway aef00650
Organism: Aeromicrobium yanjiei (Prokaryotes > Bacteria > Actinomycetota > Aeromicrobium)
Genes are placed on KEGG's reference pathway by orthology. The organism may not use every step.
Class: Metabolism > Carbohydrate metabolism

[GABA (gamma-Aminobutyrate) shunt (module M00027, complete in this genome)]
1) L-Glutamate => 4-Aminobutanoate. L-Glutamate <=> 4-Aminobutanoate + CO2 (R00261, EC 4.1.1.15). Catalysed by glutamate decarboxylase: GEV26_08420.
2) 4-Aminobutanoate <=> Succinate semialdehyde. 4-Aminobutanoate + 2-Oxoglutarate <=> Succinate semialdehyde + L-Glutamate (R01648, EC 2.6.1.19). Catalysed by 4-aminobutyrate aminotransferase / (S)-3-amino-2-methylpropionate transaminase / 5-aminovalerate transaminase: gabT (GEV26_01035).
3) Succinate semialdehyde => Succinate. Succinate semialdehyde + NAD+ + H2O <=> Succinate + NADH + H+ (R00713, EC 1.2.1.16, 1.2.1.24). Catalysed by succinate-semialdehyde dehydrogenase / glutarate-semialdehyde dehydrogenase: GEV26_01025, GEV26_01030, GEV26_03960; succinate-semialdehyde dehydrogenase: GEV26_03985. Alternatively: Succinate semialdehyde + NADP+ + H2O <=> Succinate + NADPH + H+ (R00714, EC 1.2.1.16, 1.2.1.79). Catalysed by succinate-semialdehyde dehydrogenase / glutarate-semialdehyde dehydrogenase: GEV26_01025, GEV26_01030, GEV26_03960; succinate-semialdehyde dehydrogenase: GEV26_03985.

[Further reactions]
  Acetyl-CoA <=> Acetoacetyl-CoA. 2 Acetyl-CoA <=> CoA + Acetoacetyl-CoA (R00238, EC 2.3.1.9). Catalysed by acetyl-CoA C-acetyltransferase: GEV26_04990, GEV26_07775, GEV26_09620, GEV26_12395, GEV26_13450, GEV26_09320, GEV26_00895, GEV26_17450.
  (S)-3-Hydroxy-3-methylglutaryl-CoA => Acetoacetate + Acetyl-CoA. (S)-3-Hydroxy-3-methylglutaryl-CoA <=> Acetyl-CoA + Acetoacetate (R01360, EC 4.1.3.4). Catalysed by hydroxymethylglutaryl-CoA lyase: GEV26_00525.
  Acetoacetate => Acetoacetyl-CoA. ATP + Acetoacetate + CoA <=> AMP + Diphosphate + Acetoacetyl-CoA (R01357, EC 6.2.1.16). Catalysed by acetoacetyl-CoA synthetase: GEV26_01485.
  Succinate <=> Fumarate. Quinone + Succinate <=> Hydroquinone + Fumarate (R02164, EC 1.3.5.1). Catalysed by succinate dehydrogenase flavoprotein subunit: sdhA (GEV26_03235); succinate dehydrogenase iron-sulfur subunit: GEV26_03240; succinate dehydrogenase cytochrome b subunit: GEV26_03230.
  Pyruvate => (S)-2-Acetolactate. (S)-2-Acetolactate + CO2 <=> 2 Pyruvate (R00226, EC 2.2.1.6). Catalysed by acetolactate synthase I/II/III large subunit: GEV26_12035; acetolactate synthase I/III small subunit: ilvN (GEV26_12030).
  Crotonoyl-CoA <=> (S)-3-Hydroxybutanoyl-CoA. (S)-3-Hydroxybutanoyl-CoA <=> Crotonoyl-CoA + H2O (R03026, EC 4.2.1.150, 4.2.1.17). Catalysed by enoyl-CoA hydratase: GEV26_04320, GEV26_02535, GEV26_12355; short-chain-enoyl-CoA hydratase: GEV26_02530; 3-hydroxyacyl-CoA dehydrogenase / enoyl-CoA hydratase / 3-hydroxybutyryl-CoA epimerase: GEV26_17445.
  (S)-3-Hydroxybutanoyl-CoA <=> Acetoacetyl-CoA. (S)-3-Hydroxybutanoyl-CoA + NAD+ <=> Acetoacetyl-CoA + NADH + H+ (R01975, EC 1.1.1.35). Catalysed by 3-hydroxyacyl-CoA dehydrogenase: GEV26_08925; 3-hydroxyacyl-CoA dehydrogenase / enoyl-CoA hydratase / 3-hydroxybutyryl-CoA epimerase: GEV26_17445.
  (S)-3-Hydroxybutanoyl-CoA <=> Acetoacetyl-CoA. (S)-3-Hydroxybutanoyl-CoA + NADP+ <=> Acetoacetyl-CoA + NADPH + H+ (R01976, EC 1.1.1.157). Catalysed by 3-hydroxybutyryl-CoA dehydrogenase: GEV26_16475, GEV26_08925.
  (S)-3-Hydroxybutanoyl-CoA <=> (R)-3-Hydroxybutanoyl-CoA (R03276, EC 5.1.2.3). Catalysed by 3-hydroxyacyl-CoA dehydrogenase / enoyl-CoA hydratase / 3-hydroxybutyryl-CoA epimerase: GEV26_17445.
  Crotonoyl-CoA => Butanoyl-CoA. Butanoyl-CoA + NADP+ <=> Crotonoyl-CoA + NADPH + H+ (R09738, EC 1.3.1.86). Catalysed by crotonyl-CoA reductase: ccrA (GEV26_12405).
  Succinyl-CoA <=> Succinate. Succinyl-CoA + Acetate <=> Acetyl-CoA + Succinate (R10343, EC 2.8.3.18). Catalysed by succinyl-CoA:acetate CoA-transferase: GEV26_06370.

[Modules complete in this genome]
  GABA (gamma-Aminobutyrate) shunt (M00027)
